# Peroxisome - Thauera sp. GDN1
KEGG pathway thag04146
Organism: Thauera sp. GDN1 (Prokaryotes > Bacteria > Betaproteobacteria > Thauera)
The steps and any description are KEGG's general ones. This genome's genes are matched to them by orthology.
Only part of this genome's gene assignments is listed here.
Class: Cellular Processes > Transport and catabolism

Peroxisomes are essential organelles that play a key role in redox signalling and lipid homeostasis. They contribute to many crucial metabolic processes such as fatty acid oxidation, biosynthesis of ether lipids and free radical detoxification. The biogenesis of peroxisomes starts with the early peroxins PEX3, PEX16 and PEX19 and proceeds via several steps. The import of membrane proteins into peroxisomes needs PEX19 for recognition, targeting and insertion via docking at PEX3. Matrix proteins in the cytosol are recognized by peroxisomal targeting signals (PTS) and transported to the docking complex at the peroxisomal membrane. Peroxisomes' deficiencies lead to severe and often fatal inherited peroxisomal disorders (PD). PDs are usually classified in two groups. The first group is disorders of peroxisome biogenesis which include Zellweger syndrome, and the second group is single peroxisomal enzyme deficiencies.

## Genes
icd_1 (CKCBHOJB_00027): Isocitrate dehydrogenase [NADP] [K00031; EC 1.1.1.42]
icd_2 (CKCBHOJB_02861): Isocitrate dehydrogenase [NADP] [K00031; EC 1.1.1.42]
CKCBHOJB_00841: hypothetical protein [K01578; EC 4.1.1.9]
liuE (CKCBHOJB_03190): 3-hydroxy-3-isohexenylglutaryl-CoA/hydroxy-methylglutaryl-CoA lyase [K01640; EC 4.1.3.4]
uctC_1 (CKCBHOJB_00894): Acetyl-CoA:oxalate CoA-transferase [K01796; EC 5.1.99.4]
uctC_2 (CKCBHOJB_02273): Acetyl-CoA:oxalate CoA-transferase [K01796; EC 5.1.99.4]
uctC_3 (CKCBHOJB_02399): Acetyl-CoA:oxalate CoA-transferase [K01796; EC 5.1.99.4]
CKCBHOJB_00887: Long-chain-fatty-acid--CoA ligase FadD15 [K01897; EC 6.2.1.3]
fadD (CKCBHOJB_01273): Long-chain-fatty-acid--CoA ligase [K01897; EC 6.2.1.3]
CKCBHOJB_02666: Long-chain-fatty-acid--CoA ligase FadD15 [K01897; EC 6.2.1.3]
nudC_1 (CKCBHOJB_00029): NADH pyrophosphatase [K03426; EC 3.6.1.22]
CKCBHOJB_02719: Superoxide dismutase [Fe] [K04564; EC 1.15.1.1]
